L-arabinan degradation in Penicillium oxalicum 114-2

Class: Glycan metabolism. Proteins placed by automatic annotation (unreviewed entries).

Other members. Genes: PDE_01750 (S7ZDQ7), PDE_06546 (S7ZS92), PDE_08972 (S7ZTH1), PDE_07080 (S7ZTM0), PDE_09995 (S7ZWA6), PDE_00276 (S8AI28), PDE_06665 (S8AZ41), PDE_09988 (S8B7P9)
